# Degradation of flavonoids - Enterococcus faecium Aus0085
KEGG pathway efau00946
Organism: Enterococcus faecium Aus0085 (Prokaryotes > Bacteria > Bacilli > Enterococcus)
Projected from a reference pathway through KEGG orthologs, so not all of it need apply to this organism.
Class: Metabolism > Biosynthesis of other secondary metabolites

[Reactions]
  Daidzin => Daidzein. Daidzin + H2O <=> Daidzein + beta-D-Glucose (R13051, EC 3.2.1.21). Catalysed by beta-glucosidase: EFAU085_02770.
  Genistin => Genistein. Genistin + H2O <=> Genistein + beta-D-Glucose (R13052, EC 3.2.1.21). Catalysed by beta-glucosidase: EFAU085_02770.
  Rutin => Isoquercitrin. Rutin + H2O <=> Isoquercitrin + beta-L-Rhamnose (R13063, EC 3.2.1.40). Catalysed by alpha-L-rhamnosidase: EFAU085_01406.
  Isoquercitrin => Quercetin. Isoquercitrin + H2O <=> Quercetin + beta-D-Glucose (R13065, EC 3.2.1.21). Catalysed by beta-glucosidase: EFAU085_02770.
  Naringin => Naringenin 7-O-beta-D-glucoside. Naringin + H2O <=> Naringenin 7-O-beta-D-glucoside + beta-L-Rhamnose (R13064, EC 3.2.1.40). Catalysed by alpha-L-rhamnosidase: EFAU085_01406.
  Naringenin 7-O-beta-D-glucoside => Naringenin. Naringenin 7-O-beta-D-glucoside + H2O <=> Naringenin + beta-D-Glucose (R13081, EC 3.2.1.21). Catalysed by beta-glucosidase: EFAU085_02770.
